Bacterial secretion system - Mycoplasmopsis pullorum
KEGG pathway mpul03070
Organism: Mycoplasmopsis pullorum (Prokaryotes > Bacteria > Mycoplasmatota > Mycoplasmopsis)
Genes are placed on KEGG's reference pathway by orthology. The organism may not use every step.
Only part of this genome's gene assignments is listed here.
Class: Environmental Information Processing > Membrane transport

[Genes]
  secA (BLA55_02805): preprotein translocase subunit SecA [K03070; EC 7.4.2.8]
  BLA55_02090: preprotein translocase subunit SecE [K03073]
